DTTP biosynthesis in Epilithonimonas mollis

Class: Pyrimidine metabolism. Proteins placed by automatic annotation (unreviewed entries).

Member: thymidylate synthase (EC 2.1.1.45). Genes: thyA (SAMN05444371_2737, A0A1M6TA74)
  dUMP + (6R)-5,10-methylene-5,6,7,8-tetrahydrofolate = 7,8-dihydrofolate + dTMP [RHEA:12104]
